Sphingolipid metabolism - Gluconobacter oxydans H24
KEGG pathway goh00600
Organism: Gluconobacter oxydans H24 (Prokaryotes > Bacteria > Alphaproteobacteria > Gluconobacter)
Genes are placed on KEGG's reference pathway by orthology. The organism may not use every step.
Class: Metabolism > Lipid metabolism

## Reactions
Palmitoyl-CoA => 3-Dehydrosphinganine. Palmitoyl-CoA + L-Serine <=> 3-Dehydrosphinganine + CoA + CO2 (R01281, EC 2.3.1.50). Catalysed by serine palmitoyltransferase: B932_3463.
N-Acylsphingosine => Glucosylceramide. UDP-glucose + N-Acylsphingosine <=> UDP + Glucosylceramide (R01497, EC 2.4.1.80). Catalysed by ceramide glucosyltransferase: B932_0704.
3-Dehydrosphinganine => Oxidized ceramide. 3-Dehydrosphinganine + Acyl-CoA <=> Oxidized ceramide + CoA (R13552, EC 2.3.1.-). Catalysed by bacterial ceramide synthase: B932_2553.
Gangliotriaosylceramide-II3 sulfate => Lactosylceramide sulfate. Gangliotriaosylceramide-II3 sulfate + H2O <=> Lactosylceramide sulfate + N-Acetyl-D-galactosamine (R12963, EC 3.2.1.52). Catalysed by hexosaminidase: B932_0612.
Globoside => alpha-D-Galactosyl-(1->4)-beta-D-galactosyl-(1->4)-beta-D-glucosyl-(1<->1)-ceramide. alpha-D-Galactosyl-(1->4)-beta-D-galactosyl-(1->4)-beta-D-glucosyl-(1<->1)-ceramide + N-Acetyl-D-galactosamine <=> Globoside + H2O (R04184, EC 3.2.1.52). Catalysed by hexosaminidase: B932_0612.
N-Acetyl-D-galactosaminyl-(N-acetylneuraminyl)-D-galactosyl-D-glucosylceramide => GM3. N-Acetyl-D-galactosaminyl-(N-acetylneuraminyl)-D-galactosyl-D-glucosylceramide + H2O <=> GM3 + N-Acetyl-D-galactosamine (R04586, EC 3.2.1.52). Catalysed by hexosaminidase: B932_0612.
GA2 => Lactosylceramide. GA2 + H2O <=> Lactosylceramide + N-Acetyl-D-galactosamine (R03492, EC 3.2.1.52). Catalysed by hexosaminidase: B932_0612.
